UDP-N-acetyl-alpha-D-glucosamine biosynthesis in Mesocricetibacter intestinalis

Class: Nucleotide-sugar biosynthesis. Proteins placed by automatic annotation (unreviewed entries).

Sub-pathway: UDP-N-acetyl-alpha-D-glucosamine from N-acetyl-alpha-D-glucosamine 1-phosphate
Step 1 of 1: UDP-N-acetylglucosamine diphosphorylase (EC 2.7.7.23); glucosamine-1-phosphate N-acetyltransferase (EC 2.3.1.157). Genes: glmU (EDC45_1244, A0A4R6VBM6)
  N-acetyl-alpha-D-glucosamine 1-phosphate + UTP + H(+) = UDP-N-acetyl-alpha-D-glucosamine + diphosphate [RHEA:13509]
  alpha-D-glucosamine 1-phosphate + acetyl-CoA = N-acetyl-alpha-D-glucosamine 1-phosphate + CoA + H(+) [RHEA:13725]
